A KEGG organism pathway
Organism: Symphalangus syndactylus (siamang) (Eukaryotes > Animals > Mammals > Primates)
Projected from a reference pathway through KEGG orthologs, so not all of it need apply to this organism.

Reaction sequence 1:
Step 1: L-Glutamate => 4-Aminobutanoate. L-Glutamate <=> 4-Aminobutanoate + CO2 (R00261, EC 4.1.1.15). Catalysed by glutamate decarboxylase: GAD2 (129480745), GAD1 (129488033).
Step 2: 4-Aminobutanoate <=> Succinate semialdehyde. 4-Aminobutanoate + 2-Oxoglutarate <=> Succinate semialdehyde + L-Glutamate (R01648, EC 2.6.1.19). Catalysed by 4-aminobutyrate aminotransferase / (S)-3-amino-2-methylpropionate transaminase: ABAT (129461844).
Step 3: Succinate semialdehyde => Succinate. Succinate semialdehyde + NAD+ + H2O <=> Succinate + NADH + H+ (R00713, EC 1.2.1.24). Catalysed by succinate-semialdehyde dehydrogenase: ALDH5A1 (129472853).

Reaction sequence 2 (genes listed for only part of it):
Step 1: Acetyl-CoA <=> Acetoacetyl-CoA. 2 Acetyl-CoA <=> CoA + Acetoacetyl-CoA (R00238, EC 2.3.1.9). Catalysed by acetyl-CoA C-acetyltransferase: ACAT2 (129476162), ACAT1 (129479607).
Step 2: Acetoacetyl-CoA + Acetyl-CoA => (S)-3-Hydroxy-3-methylglutaryl-CoA. (S)-3-Hydroxy-3-methylglutaryl-CoA + CoA <=> Acetyl-CoA + H2O + Acetoacetyl-CoA (R01978, EC 2.3.3.10). Catalysed by hydroxymethylglutaryl-CoA synthase: HMGCS1 (129464493), HMGCS2 (134733879).
Step 3: (S)-3-Hydroxy-3-methylglutaryl-CoA => Acetoacetate + Acetyl-CoA. (S)-3-Hydroxy-3-methylglutaryl-CoA <=> Acetyl-CoA + Acetoacetate (R01360, EC 4.1.3.4). Catalysed by hydroxymethylglutaryl-CoA lyase: HMGCL (129472684), HMGCLL1 (129473318).
Step 4: Acetoacetate <=> (R)-3-Hydroxybutanoate. (R)-3-Hydroxybutanoate + NAD+ <=> Acetoacetate + NADH + H+ (R01361, EC 1.1.1.30). Catalysed by 3-hydroxybutyrate dehydrogenase: BDH1 (134733223).
Step 5: From the product of step 3: Acetoacetate => Acetone. Reaction R01366. No gene is listed for this step.

Further reactions:
  Acetoacetate <=> Acetoacetyl-CoA. Succinyl-CoA + Acetoacetate <=> Succinate + Acetoacetyl-CoA (R00410, EC 2.8.3.5). Catalysed by 3-oxoacid CoA-transferase: OXCT1 (129465073), OXCT2 (129469039), 129469041.
  Acetoacetate => Acetoacetyl-CoA. ATP + Acetoacetate + CoA <=> AMP + Diphosphate + Acetoacetyl-CoA (R01357, EC 6.2.1.16). Catalysed by acetoacetyl-CoA synthetase: AACS (129460761).
  Butanoyl-CoA => Crotonoyl-CoA. Butanoyl-CoA + FAD <=> FADH2 + Crotonoyl-CoA (R01175, EC 1.3.8.1). Catalysed by butyryl-CoA dehydrogenase: ACADS (129460132).
  Butanoic acid => Butanoyl-CoA. ATP + Butanoic acid + CoA <=> AMP + Diphosphate + Butanoyl-CoA (R01176, EC 6.2.1.2). Catalysed by medium-chain acyl-CoA synthetase: ACSM3 (129457681), ACSM6 (129462748), ACSM4 (129483442), ACSM5 (129493009), 129493168.
  Crotonoyl-CoA <=> (S)-3-Hydroxybutanoyl-CoA. (S)-3-Hydroxybutanoyl-CoA <=> Crotonoyl-CoA + H2O (R03026, EC 4.2.1.17). Catalysed by enoyl-CoA hydratase: ECHS1 (129464005); enoyl-CoA hydratase / 3-hydroxyacyl-CoA dehydrogenase / 3,2-trans-enoyl-CoA isomerase: EHHADH (134733161); enoyl-CoA hydratase / long-chain 3-hydroxyacyl-CoA dehydrogenase: HADHA (129467997), 129483408.
  (S)-3-Hydroxybutanoyl-CoA <=> Acetoacetyl-CoA. (S)-3-Hydroxybutanoyl-CoA + NAD+ <=> Acetoacetyl-CoA + NADH + H+ (R01975, EC 1.1.1.35). Catalysed by 3-hydroxyacyl-CoA dehydrogenase: HADH (129492014); enoyl-CoA hydratase / 3-hydroxyacyl-CoA dehydrogenase / 3,2-trans-enoyl-CoA isomerase: EHHADH.
  2-Oxoglutarate => 2-Hydroxyglutarate. 2-Hydroxyglutarate + FAD <=> 2-Oxoglutarate + FADH2 (R03534, EC 1.1.99.2). Catalysed by 2-hydroxyglutarate dehydrogenase: L2HGDH (129487918).

This pathway is Butanoate metabolism - Symphalangus syndactylus (siamang).
KEGG pathway ssyn00650
Class: Metabolism > Carbohydrate metabolism

Modules complete in this genome:
  GABA (gamma-Aminobutyrate) shunt (M00027)
